Pathway: Amino sugar and nucleotide sugar metabolism - Turicimonas muris YL45
KEGG pathway tmuy00520
Organism: Turicimonas muris YL45 (Prokaryotes > Bacteria > Betaproteobacteria > Burkholderiales)
Genes are placed on KEGG's reference pathway by orthology. The organism may not use every step.
Only part of this genome's gene assignments is listed here.
Class: Metabolism > Glycan biosynthesis and metabolism

## UDP-GlcNAc biosynthesis, prokaryotes, Fru-6P => UDP-GlcNAc (module M00909, complete in this genome)
(1) D-Fructose 6-phosphate => D-Glucosamine 6-phosphate. Reaction R00768.
(2) D-Glucosamine 6-phosphate <=> alpha-D-Glucosamine 1-phosphate. Reaction R02060.
(3) alpha-D-Glucosamine 1-phosphate => N-Acetyl-alpha-D-glucosamine 1-phosphate. Acetyl-CoA + alpha-D-Glucosamine 1-phosphate <=> CoA + N-Acetyl-alpha-D-glucosamine 1-phosphate (R05332, EC 2.3.1.157). Catalysed by bifunctional UDP-N-acetylglucosamine pyrophosphorylase / glucosamine-1-phosphate N-acetyltransferase: glmU (I5Q81_06735).
(4) N-Acetyl-alpha-D-glucosamine 1-phosphate => UDP-N-acetyl-alpha-D-glucosamine. UTP + N-Acetyl-alpha-D-glucosamine 1-phosphate <=> Diphosphate + UDP-N-acetyl-alpha-D-glucosamine (R00416, EC 2.7.7.23). Catalysed by bifunctional UDP-N-acetylglucosamine pyrophosphorylase / glucosamine-1-phosphate N-acetyltransferase: glmU.

## Further reactions
  UDP-glucose <=> UDP-alpha-D-galactose (R00291, EC 5.1.3.2). Catalysed by UDP-glucose 4-epimerase: galE (I5Q81_09905).

## Modules complete in this genome
  UDP-GlcNAc biosynthesis, prokaryotes, Fru-6P => UDP-GlcNAc (M00909)
  UDP-MurNAc biosynthesis, Fru-6P => UDP-MurNAc (M00995)
  UDP-Galf biosynthesis, UDP-Glc => UDP-Galf (M01004)
